Organism: Glycine max
Source: MapMan bin assignment (PLAZA 5.0)

Gamma-lyase (3):
- LOC100781016 (methionine gamma-lyase)
- LOC100777207 (methionine gamma-lyase)
- LOC100808736 (methionine gamma-lyase)

MapMan bin: Amino acid metabolism > degradation > methionine
Identifier: 4.2.9
Parent bin: Amino acid metabolism > degradation
Child terms with annotated genes: Amino acid metabolism > degradation > methionine > methionine gamma-lyase (3)
